Regulon: Bostr.7128s0464 targets
Species: Boechera stricta
Database: PlantRegMap
Method: promoter motif matches that lie in conserved elements or pass the FunTFBS conservation filter

Targets with a functional binding site (FunTFBS) (49):
Bostr.18473s0135 Bostr.24513s0113 Bostr.7128s0428 Bostr.26959s0401 Bostr.9017s0032 Bostr.7867s1130 Bostr.1460s0213 Bostr.13671s0392 Bostr.2128s0128 Bostr.0568s0023 Bostr.13671s0260 Bostr.12722s0040 Bostr.25219s0446 Bostr.2128s0103 Bostr.6251s0062 Bostr.18351s0137 Bostr.26833s0842 Bostr.7128s0427 Bostr.7128s0472 Bostr.0597s0051 Bostr.7867s1579 Bostr.26833s0861 Bostr.25542s0184 Bostr.2570s0216 Bostr.0568s0569
Bostr.13129s0500 Bostr.2128s0127 Bostr.19412s0004 Bostr.2199s0030 Bostr.25993s0246 Bostr.9345s0014 Bostr.25463s0156 Bostr.26959s0110 Bostr.0568s0024 Bostr.29827s0143 Bostr.18473s0334 Bostr.9638s0011 Bostr.2570s0217 Bostr.9600s0033 Bostr.23794s0185 Bostr.2902s0232 Bostr.18351s0182 Bostr.23794s0406 Bostr.7200s0010 Bostr.26527s0011 Bostr.23794s0262 Bostr.29827s0060 Bostr.18473s0348 Bostr.23794s0203

Targets with a motif in a conserved element (197):
Bostr.0124s0040, Bostr.0142s0003, Bostr.0556s0168, Bostr.0556s0576, Bostr.0568s0133, Bostr.0568s0191, Bostr.0568s0395, Bostr.0568s0430, Bostr.0568s0464, Bostr.0568s0477, Bostr.0697s0054, Bostr.0697s0067, Bostr.0697s0104, Bostr.0697s0111, Bostr.10180s0002, Bostr.10273s0048, Bostr.10273s0049, Bostr.10273s0091, Bostr.10273s0132, Bostr.10273s0152, Bostr.10273s0266, Bostr.10273s0267, Bostr.10273s0268, Bostr.10273s0314, Bostr.11793s0028,
Bostr.11793s0042, Bostr.11793s0096, Bostr.11793s0106, Bostr.12659s0025, Bostr.12659s0116, Bostr.12659s0144, Bostr.12659s0158, Bostr.12659s0408, Bostr.12659s0409, Bostr.12659s0410, Bostr.13129s0293, Bostr.13129s0374, Bostr.13218s0001, Bostr.13671s0120, Bostr.13671s0278, Bostr.13671s0323, Bostr.13671s0404, Bostr.14419s0064, Bostr.14547s0019, Bostr.1460s0003, Bostr.1460s0165, Bostr.15654s0044, Bostr.15697s0185, Bostr.15697s0189, Bostr.15697s0408,
Bostr.15697s0445, Bostr.16335s0079, Bostr.17016s0010, Bostr.18351s0051, Bostr.18351s0148, Bostr.18351s0355, Bostr.18473s0112, Bostr.18473s0293, Bostr.19046s0026, Bostr.19046s0027, Bostr.19424s0148, Bostr.19424s0154, Bostr.19424s0256, Bostr.19424s0531, Bostr.19424s0532, Bostr.19424s0616, Bostr.19424s0762, Bostr.19424s0782, Bostr.19424s0916, Bostr.19424s1054, Bostr.19427s0036, Bostr.20129s0046, Bostr.20129s0093, Bostr.20129s0206, Bostr.20129s0239,
Bostr.20129s0296, Bostr.20129s0524, Bostr.2021s0033, Bostr.2021s0045, Bostr.2021s0106, Bostr.20903s0084, Bostr.20903s0085, Bostr.21942s0013, Bostr.22252s0084, Bostr.22252s0113, Bostr.22252s0114, Bostr.22252s0134, Bostr.22252s0203, Bostr.22252s0207, Bostr.22495s0006, Bostr.23794s0024, Bostr.23794s0052, Bostr.23794s0211, Bostr.23794s0386, Bostr.23794s0629, Bostr.23794s0703, Bostr.23794s0837, Bostr.24513s0068, Bostr.24513s0188, Bostr.25219s0005,
Bostr.25219s0120, Bostr.25219s0121, Bostr.25219s0159, Bostr.25219s0160, Bostr.25219s0454, Bostr.25219s0506, Bostr.25463s0108, Bostr.25463s0240, Bostr.25463s0320, Bostr.25542s0014, Bostr.25542s0028, Bostr.2570s0025, Bostr.2570s0073, Bostr.2570s0182, Bostr.25993s0003, Bostr.25993s0100, Bostr.25993s0256, Bostr.25993s0440, Bostr.25993s0497, Bostr.2618s0011, Bostr.2618s0013, Bostr.2618s0032, Bostr.2618s0040, Bostr.26326s0030, Bostr.26326s0154,
Bostr.26527s0074, Bostr.26527s0135, Bostr.26527s0328, Bostr.26527s0383, Bostr.26675s0031, Bostr.26675s0091, Bostr.26675s0319, Bostr.26833s0032, Bostr.26833s0104, Bostr.26833s0395, Bostr.26833s0571, Bostr.26833s0610, Bostr.26833s0684, Bostr.26833s0712, Bostr.26833s0819, Bostr.26833s0867, Bostr.26833s0907, Bostr.26833s0930, Bostr.26959s0001, Bostr.26959s0058, Bostr.27895s0148, Bostr.27895s0149, Bostr.28243s0066, Bostr.28625s0020, Bostr.28625s0163,
Bostr.2902s0128, Bostr.2902s0174, Bostr.2902s0178, Bostr.2902s0313, Bostr.2902s0373, Bostr.29223s0123, Bostr.29514s0002, Bostr.29827s0200, Bostr.2983s0209, Bostr.30275s0184, Bostr.30275s0246, Bostr.30275s0267, Bostr.3148s0101, Bostr.3148s0198, Bostr.3148s0211, Bostr.3288s0052, Bostr.3288s0053, Bostr.3288s0071, Bostr.3288s0121, Bostr.3288s0174, Bostr.3640s0058, Bostr.3640s0120, Bostr.3751s0022, Bostr.4485s0006, Bostr.5022s0128,
Bostr.6251s0132, Bostr.6758s0056, Bostr.7128s0103, Bostr.7128s0331, Bostr.7128s0403, Bostr.7128s0597, Bostr.7128s0598, Bostr.7867s0001, Bostr.7867s0218, Bostr.7867s0377, Bostr.7867s0406, Bostr.7867s0586, Bostr.7867s0879, Bostr.7867s1152, Bostr.7867s1385, Bostr.7867s1499, Bostr.7867s1538, Bostr.7903s0032, Bostr.7903s0062, Bostr.7903s0063, Bostr.8819s0160, Bostr.9017s0019
